Gut microbiome atlas model msp_1728: Reactions with no subsystem (part 2 of 2)
Organism: unclassified Sutterellaceae (metagenomic species pangenome msp_1728)
283 reactions.

reaction | equation | compartment | EC | gene rule | PMID
5'-ribonucleotide phosphohydrolase | H2O + 5'-Ribonucleotide → Phosphate + H+ + Ribonucleoside | cytosol | 3.1.3.5 | - | -
tetradecanoyl-ACP:[acyl-carrier-protein] transferase | CoA + Myristoyl-ACP ⇌ Myristoyl-CoA + ACP | cytosol | 2.3.1.1 | - | -
myristoyl-1-acylglycerol-3-phosphate O-acyltransferase | Myristoyl-CoA + 1-tetradecanoyl-sn-glycerol 3-phosphate → CoA + 1,2-ditetradecanoyl-sn-glycerol 3-phosphate | cytosol | 2.3.1.51 | - | -
CDP-diacylglycerol synthetase (n-C14:0) | CTP + 1,2-ditetradecanoyl-sn-glycerol 3-phosphate ⇌ PPi + CDP-1,2-ditetradecanoylglycerol | cytosol | 2.7.7.41 | - | -
1-tetradec-7-enoyl-sn-glycerol 3-phosphate O-acyltransferase (n-C14:1) | Tetradecenoyl-ACP + 1-tetradec-7-enoyl-sn-glycerol 3-phosphate ⇌ ACP + 1,2-ditetradec-7-enoyl-sn-glycerol 3-phosphate | cytosol | 2.3.1.51 | - | -
1-octadec-7-enoyl-sn-glycerol 3-phosphate O-acyltransferase (n-C18:1) | Octadecenoyl-ACP + 1-octadec-11-enoyl-sn-glycerol 3-phosphate ⇌ ACP + 1,2-dioctadec-11-enoyl-sn-glycerol 3-phosphate | cytosol | 2.3.1.51 | - | -
b-ketoacyl synthetase (Iso-C13:0) | 6 NADPH + 9 H+ + 3 Malonyl-acyl-carrierprotein- + Iso-C7:0 ACP ⇌ 3 H2O + 6 NADP + 3 CO2 + 3 ACP + Iso-C13:0 ACP | cytosol | 2.3.1.41 | - | -
b-ketoacyl synthetase (Iso-C14:0) | 8 NADPH + 12 H+ + 4 Malonyl-acyl-carrierprotein- + Iso-C6:0 ACP ⇌ 4 H2O + 8 NADP + 4 CO2 + 4 ACP + Iso-C14:0 ACP | cytosol | 2.3.1.41 | - | -
b-ketoacyl synthetase (Iso-C15:0) | 8 NADPH + 12 H+ + 4 Malonyl-acyl-carrierprotein- + Iso-C7:0 ACP ⇌ 4 H2O + 8 NADP + 4 CO2 + 4 ACP + iso-C15:0 ACP | cytosol | 2.3.1.41 | - | -
b-ketoacyl synthetase (C15:0) | 10 NADPH + 15 H+ + 5 Malonyl-acyl-carrierprotein- + Fatty Acid (n-C5:0 ACP) ⇌ 5 H2O + 10 NADP + 5 CO2 + 5 ACP + pentadecanoyl-ACP (n-C15:0ACP) | cytosol | 2.3.1.41 | - | -
b-ketoacyl synthetase (Iso-C16:0) | 10 NADPH + 15 H+ + 5 Malonyl-acyl-carrierprotein- + Iso-C6:0 ACP ⇌ 5 H2O + 10 NADP + 5 CO2 + 5 ACP + Iso-C16:0 ACP | cytosol | 2.3.1.41 | - | -
b-ketoacyl synthetase (Iso-C17:0) | 10 NADPH + 15 H+ + 5 Malonyl-acyl-carrierprotein- + Iso-C7:0 ACP ⇌ 5 H2O + 10 NADP + 5 CO2 + 5 ACP + Iso-C17:0 ACP | cytosol | 2.3.1.41 | - | -
b-ketoacyl synthetase (C17:0) | 12 NADPH + 18 H+ + 6 Malonyl-acyl-carrierprotein- + Fatty Acid (n-C5:0 ACP) ⇌ 6 H2O + 12 NADP + 6 CO2 + 6 ACP + heptadecanoyl-ACP (n-C17:0ACP) | cytosol | 2.3.1.41 | - | -
CDP-diacylglycerol synthetase (n-C18:1) | CTP + 1,2-dioctadec-11-enoyl-sn-glycerol 3-phosphate ⇌ PPi + CDP-1,2-dioctadec-11-enoylglycerol | cytosol | 2.7.7.41 | - | -
CDP-diacylglycerol synthetase (n-C14:1) | CTP + 1,2-ditetradec-7-enoyl-sn-glycerol 3-phosphate ⇌ PPi + CDP-1,2-ditetradec-7-enoylglycerol | cytosol | 2.7.7.41 | - | -
cysteine synthase (Thiosulfate) | H2S2O3 + O-Acetyl-L-serine + trdrd → Acetate + Sulfite + L-Cysteine + trdox | cytosol | 4.2.99.8, 2.5.1.47, 2.5.1.49 | - | -
thiazole phosphate synthesis (xylulose 5-phosphate), yeast-specific | Glycine + H+ + L-Cysteine + D-Xylulose5-phosphate + O-Acetyl-L-homoserine → 3 H2O + CO2 + NH3 + Pyruvate + Acetate + GABA + 4-Methyl-5--2-phosphoethyl-thiazole | cytosol | - | - | -
phosphopantothenate-cysteine ligase | CTP + L-Cysteine + 4-phosphopantothenate → Phosphate + H+ + CDP + (R)-4'-Phosphopantothenoyl-L-cysteine | cytosol | 6.3.2.5 | - | -
Chloride:hydrogen-peroxide oxidoreductase | H2O2 + 2 Cl- + 2 RH ⇌ 2 H2O + 2 RCl | cytosol | 1.11.1.10 | - | -
chloride:hydrogen-peroxide oxidoreductase | H2O2 + Cl- + RH ⇌ 2 H2O + RCl | cytosol | 1.11.1.10 | - | -
Aldehyde:NAD+ oxidoreductase | H2O + NAD + RCHO → NADH + Carboxylic acid + 2 H+ | cytosol | 1.2.1.3 | - | -
Orthophosphoric-monoester phosphohydrolase (alkaline optimum) | H2O + Phosphate monoester → Phosphate + Alcohol + H+ | cytosol | 3.1.3.1, 3.1.3.2 | - | -
Dethiobiotin:sulfur sulfurtransferase | 2 S-Adenosyl-L-methionine + S + Dethiobiotin → 2 L-Methionine + BIOT + 2 5'-Deoxyadenosine | cytosol | 2.8.1.6 | - | -
L-Histidinal:NAD+ oxidoreductase | 2 NADH + H+ + L-Histidine → H2O + 2 NAD + L-Histidinal | cytosol | 1.1.1.23 | - | -
(S)-2-Hydroxy-acid:oxygen 2-oxidoreductase | O2 + (S)-2-Hydroxyacid → H2O2 + 2-Oxo acid | cytosol | 1.1.3.15 | - | -
NADH:ubiquinone oxidoreductase | NADH + H+ + Q → NAD + QH2 | cytosol | 1.6.5.3 | - | -
Haloacetate halidohydrolase | H2O + Haloacetate ⇌ H+ + Glycolate + Halide | cytosol | 3.8.1.3 | - | -
alpha-L-fucoside fucohydrolase | H2O + alpha-L-Fucoside → Alcohol + L-Fucose | cytosol | 3.2.1.51 | - | -
(3R)-3-Hydroxyacyl-CoA hydro-lyase | (R)-3-Hydroxyacyl-CoA ⇌ H2O + cis-2,3-Dehydroacyl-CoA | cytosol | 4.2.1.17 | - | -
ATP:[L-glutamate:ammonia ligase (ADP-forming)] adenylyltransferase | ATP + [L-Glutamate:ammonia ligase (ADP-forming)] → PPi + Adenylyl-[L-glutamate:ammonia ligase (ADP-forming)] | cytosol | 2.7.7.42 | - | -
tRNA-guanine:queuine tRNA-ribosyltransferase | Base Q + tRNA guanine → H+ + Guanine + tRNA queuine | cytosol | 2.4.2.29 | - | -
NADH:protein-disulfide oxidoreductase | NAD + Protein dithiol → NADH + H+ + Protein disulfide | cytosol | 1.8.1.8 | - | -
NADPH:protein-disulfide oxidoreductase | NADP + Protein dithiol ⇌ NADPH + H+ + Protein disulfide | cytosol | 1.8.1.8 | - | -
S-(2-Hydroxyacyl)glutathione hydrolase | H2O + S-(2-Hydroxyacyl)glutathione → GSH + 2-Hydroxy carboxylate | cytosol | 3.1.2.6 | - | -
Aminoacyl-tRNA aminoacylhydrolase | H2O + N-Substituted aminoacyl-tRNA → H+ + tRNA + N-Substituted amino acid | cytosol | 3.1.1.29 | - | -
2'-Deoxyribonucleoside diphosphate:oxidized-thioredoxin | trdrd + Ribonucleoside diphosphate → H2O + 2'-Deoxyribonucleoside diphosphate + trdox | cytosol | 1.17.4.1 | - | -
2'-Deoxyribonucleoside triphosphate:oxydized-thioredoxin | Ribonucleoside triphosphate + trdrd → H2O + 2'-Deoxyribonucleoside triphosphate + trdox | cytosol | 1.17.4.2 | - | -
N-carbamoyl-L-amino acid amidohydrolase | H2O + H+ + N-Carbamoyl-L-amino acid ⇌ CO2 + NH3 + L-Amino acid | cytosol | 3.5.1.87 | - | -
rxn07056 | H2O + Amide → NH3 + Carboxylic acid | cytosol | 3.5.1.1, 3.5.1.2, 3.5.1.3, 3.5.1.4, 3.5.1.5, 3.5.1.6, 3.5.1.12, 3.5.1.19, 3.5.1.20, 3.5.1.29, 3.5.1.30, 3.5.1.35, 3.5.1.38, 3.5.1.42, 3.5.1.43, 3.5.1.44 | - | -
NADH:quinone oxidoreductase | NADH + H+ + Chinone → NAD + Quinol | cytosol | 1.6.5.2 | - | -
(9S,10S)-10-hydroxy-9-(phosphonooxy)octadecanoate phosphohydrolase | H2O + (9S,10S)-10-Hydroxy-9-(phosphonooxy)octadecanoate → Phosphate + H+ + (9S,10S)-9,10-Dihydroxyoctadecanoate | cytosol | 3.1.3.76 | - | -
3-oxoacyl-[acyl-carrier-protein] reductase (n-C4:0) | NADPH + H+ + Acetoacetyl-ACP → NADP + (R)-3-Hydroxyacyl-[acyl-carrier protein] | cytosol | 1.1.1.100 | - | -
3-oxoacyl-[acyl-carrier-protein] synthase (n-C12:1) | H+ + Malonyl-acyl-carrierprotein- + cis-dec-3-enoyl-[acyl-carrier protein] → CO2 + ACP + 3-oxo-cis-dodec-5-enoyl-[acyl-carrier protein] | cytosol | 2.3.1.41 | - | -
3-oxoacyl-[acyl-carrier-protein] reductase (n-C12:1) | NADPH + H+ + 3-oxo-cis-dodec-5-enoyl-[acyl-carrier protein] → NADP + (R)-3-hydroxy-cis-dodec-5-enoyl-[acyl-carrier protein] | cytosol | 1.1.1.100 | - | -
3-oxoacyl-[acyl-carrier-protein] synthase (n-C14:1) | H+ + Malonyl-acyl-carrierprotein- + cis-dodec-5-enoyl-[acyl-carrier protein] → CO2 + ACP + 3-oxo-cis-myristol-7-eoyl-[acyl-carrier protein] | cytosol | 2.3.1.41 | - | -
3-oxoacyl-[acyl-carrier-protein] reductase (n-C14:1) | NADPH + H+ + 3-oxo-cis-myristol-7-eoyl-[acyl-carrier protein] → NADP + (R)-3-hydroxy-cis-myristol-7-eoyl-[acyl-carrier protein] | cytosol | 1.1.1.100 | - | -
3-oxoacyl-[acyl-carrier-protein] synthase (n-C16:1) | H+ + Malonyl-acyl-carrierprotein- + Tetradecenoyl-ACP → CO2 + ACP + 3-oxo-cis-palm-9-eoyl-[acyl-carrier protein] | cytosol | 2.3.1.41 | - | -
3-oxoacyl-[acyl-carrier-protein] reductase (n-C16:1) | NADPH + H+ + 3-oxo-cis-palm-9-eoyl-[acyl-carrier protein] → NADP + (R)-3-hydroxy-cis-palm-9-eoyl-[acyl-carrier protein] | cytosol | 1.1.1.100 | - | -
3-oxoacyl-[acyl-carrier-protein] synthase (n-C18:0) | H+ + Malonyl-acyl-carrierprotein- + Palmitoyl-ACP → CO2 + ACP + 3-Oxooctadecanoyl-[acyl-carrier protein] | cytosol | 2.3.1.41 | - | -
3-oxoacyl-[acyl-carrier-protein] reductase (n-C18:0) | NADPH + H+ + 3-Oxooctadecanoyl-[acyl-carrier protein] → NADP + R-3-Hydroxyoctadecanoyl-acyl-carrierprotein- | cytosol | 1.1.1.100 | - | -
3-oxoacyl-[acyl-carrier-protein] synthase (n-C18:1) | H+ + Malonyl-acyl-carrierprotein- + Hexadecenoyl-ACP → CO2 + ACP + 3-oxo-cis-vacc-11-enoyl-[acyl-carrier protein] | cytosol | 2.3.1.41 | - | -
3-oxoacyl-[acyl-carrier-protein] reductase (n-C18:1) | NADPH + H+ + 3-oxo-cis-vacc-11-enoyl-[acyl-carrier protein] → NADP + (R)-3-hydroxy-cis-vacc-11-enoyl-[acyl-carrier protein] | cytosol | 1.1.1.100 | - | -
adentylate kinase (ITP) | AMP + ITP ⇌ ADP + IDP | cytosol | 2.7.4.3 | - | -
1-tetradecanoyl-sn-glycerol 3-phosphate O-acyltransferase (n-C12:0) | Dodecanoyl-ACP + 1-dodecanoyl-sn-glycerol 3-phosphate → ACP + 1,2-didodecanoyl-sn-glycerol 3-phosphate | cytosol | 2.3.1.51 | - | -
CDP-diacylglycerol synthetase (n-C12:0) | CTP + 1,2-didodecanoyl-sn-glycerol 3-phosphate ⇌ PPi + CDP-1,2-didodecanoylglycerol | cytosol | 2.7.7.41 | - | -
1-tetradecanoyl-sn-glycerol 3-phosphate O-acyltransferase (n-C14:0) | Myristoyl-ACP + 1-tetradecanoyl-sn-glycerol 3-phosphate → ACP + 1,2-ditetradecanoyl-sn-glycerol 3-phosphate | cytosol | 2.3.1.51 | - | -
1-hexadecanoyl-sn-glycerol 3-phosphate O-acyltransferase (n-C16:0) | Palmitoyl-ACP + 1-hexadecanoyl-sn-glycerol 3-phosphate → ACP + 1,2-dihexadecanoyl-sn-glycerol 3-phosphate | cytosol | 2.3.1.51 | - | -
CDP-diacylglycerol synthetase (n-C16:0) | CTP + 1,2-dihexadecanoyl-sn-glycerol 3-phosphate ⇌ PPi + CDP-1,2-dihexadecanoylglycerol | cytosol | 2.7.7.41 | - | -
1-hexadec-7-enoyl-sn-glycerol 3-phosphate O-acyltransferase (n-C16:1) | Hexadecenoyl-ACP + 1-hexadec-9-enoyl-sn-glycerol 3-phosphate → ACP + 1,2-dihexadec-9-enoyl-sn-glycerol 3-phosphate | cytosol | 2.3.1.51 | - | -
CDP-diacylglycerol synthetase (n-C16:1) | CTP + 1,2-dihexadec-9-enoyl-sn-glycerol 3-phosphate ⇌ PPi + CDP-1,2-dihexadec-9-enoylglycerol | cytosol | 2.7.7.41 | - | -
1-octadecanoyl-sn-glycerol 3-phosphate O-acyltransferase (n-C18:0) | Octadecanoyl-ACP + 1-octadecanoyl-sn-glycerol 3-phosphate → ACP + 1,2-dioctadecanoyl-sn-glycerol 3-phosphate | cytosol | 2.3.1.51 | - | -
aminopeptidase (pro-gly) | H2O + L-Prolinylglycine ⇌ Glycine + L-Proline | cytosol | 3.4.11.2 | - | -
Biotin synthase | S-Adenosyl-L-methionine + S + Dethiobiotin → L-Methionine + H+ + BIOT + 5'-Deoxyadenosine | cytosol | 2.8.1.6 | - | -
diacylglycerol kinase (n-C12:0) | ATP + 1,2-Diacyl-sn-glycerol didodecanoyl → ADP + 1,2-didodecanoyl-sn-glycerol 3-phosphate | cytosol | 2.7.1.107 | - | -
diacylglycerol kinase (n-C14:0) | ATP + 1,2-Diacyl-sn-glycerol ditetradecanoyl → ADP + 1,2-ditetradecanoyl-sn-glycerol 3-phosphate | cytosol | 2.7.1.107 | - | -
diacylglycerol kinase (n-C14:1) | ATP + 1,2-Diacyl-sn-glycerol ditetradec-7-enoyl → ADP + 1,2-ditetradec-7-enoyl-sn-glycerol 3-phosphate | cytosol | 2.7.1.107 | - | -
diacylglycerol kinase (n-C16:0) | ATP + 1,2-Diacyl-sn-glycerol dihexadecanoyl → ADP + 1,2-dihexadecanoyl-sn-glycerol 3-phosphate | cytosol | 2.7.1.107 | - | -
diacylglycerol kinase (n-C16:1) | ATP + 1,2-Diacyl-sn-glycerol dihexadec-9-enoyl → ADP + 1,2-dihexadec-9-enoyl-sn-glycerol 3-phosphate | cytosol | 2.7.1.107 | - | -
diacylglycerol kinase (n-C18:0) | ATP + 1,2-Diacyl-sn-glycerol dioctadecanoyl → ADP + 1,2-dioctadecanoyl-sn-glycerol 3-phosphate | cytosol | 2.7.1.107 | - | -
diacylglycerol kinase (n-C18:1) | ATP + 1,2-Diacyl-sn-glycerol dioctadec-11-enoyl → ADP + 1,2-dioctadec-11-enoyl-sn-glycerol 3-phosphate | cytosol | 2.7.1.107 | - | -
fatty-acid-CoA ligase (decanoate transport via vectoral Co-A coupling) | ATP + CoA + H+ + Decanoate → PPi + AMP + Decanoyl-CoA | cytosol | 6.2.1.3 | - | -
fatty-acid-CoA ligase (dodecanoate transport via vectoral Co-A coupling) | ATP + CoA + H+ + ddca → PPi + AMP + Lauroyl-CoA | cytosol | 6.2.1.3 | - | -
fatty-acid-CoA ligase (tetradecenoate transport via vectoral Co-A coupling) | ATP + CoA + H+ + tetradecenoate → PPi + AMP + Tetradecenoyl-CoA | cytosol | 6.2.1.3 | - | -
tetradecenoyl-coa cis-trans isomerization | Tetradecenoyl-CoA ⇌ (2E)-Tetradecenoyl-CoA | cytosol | 5.3.3.8 | - | -
fatty-acid-CoA ligase (hexanoate transport via vectoral Co-A coupling) | ATP + CoA + H+ + Hexanoate → PPi + AMP + Hexanoyl-CoA | cytosol | 6.2.1.3 | - | -
fatty-acid-CoA ligase (octanoate transport via vectoral Co-A coupling) | ATP + CoA + H+ + octanoate → PPi + AMP + Octanoyl-CoA | cytosol | 6.2.1.3 | - | -
Glycerophosphodiester phosphodiesterase (Glycerophosphoserine) | H2O + Glycerophosphoserine → L-Serine + Glycerol-3-phosphate | cytosol | 3.1.4.46 | - | -
Glycerophosphodiester phosphodiesterase (Glycerophosphoglycerol) | H2O + Glycerophosphoglycerol → Glycerol-3-phosphate + Glycerol | cytosol | 3.1.4.46 | - | -
Lysyl-tRNA synthetase | ATP + L-Lysine + H+ + tRNA(Lys) → PPi + AMP + L-Lysine-tRNA (Lys) | cytosol | 6.1.1.6 | - | -
murein L,D-carboxypeptidase (murein5px4p) (periplasm) | H2O + two disacharide linked murein units, pentapeptide crosslinked tetrapeptide (A2pm->D-ala) (middle of chain) ⇌ Ala-Ala + two disacharide linked murein units, tripeptide crosslinked tetrapeptide (A2pm->D-ala) (middle of chain) | cytosol | 3.4.17.13 | - | -
murein L,D-carboxypeptidase (murein5p5p) (periplasm) | H2O + two linked disacharide pentapeptide murein units (uncrosslinked, middle of chain) ⇌ Ala-Ala + two linked disacharide pentapeptide and tripeptide murein units (uncrosslinked, middle of chain) | cytosol | 3.4.17.13 | - | -
5'-nucleotidase (dIMP) | H2O + dIMP → Phosphate + H+ + Deoxyinosine | cytosol | 3.1.3.5 | - | -
polyphosphate kinase | ATP + Phosphate + H+ ⇌ ADP + PPi | cytosol | 2.7.4.1 | - | -
Phosphatidylserine decarboxylase (n-C12:0) | 2 H+ + phosphatidylserine didodecanoyl ⇌ CO2 + phosphatidylethanolamine didodecanoyl | cytosol | 4.1.1.65 | - | -
Phosphatidylserine decarboxylase (n-C14:0) | 2 H+ + phosphatidylserine ditetradecanoyl ⇌ CO2 + phosphatidylethanolamine ditetradecanoyl | cytosol | 4.1.1.65 | - | -
Phosphatidylserine decarboxylase (n-C14:1) | 2 H+ + phosphatidylserine ditetradec-7-enoyl ⇌ CO2 + phosphatidylethanolamine ditetradec-7-enoyl | cytosol | 4.1.1.65 | - | -
Phosphatidylserine decarboxylase (n-C16:0) | 2 H+ + phosphatidylserine dihexadecanoyl ⇌ CO2 + phosphatidylethanolamine dihexadecanoyl | cytosol | 4.1.1.65 | - | -
Phosphatidylserine decarboxylase (n-C16:1) | 2 H+ + phosphatidylserine dihexadec-9-enoyl ⇌ CO2 + phosphatidylethanolamine dihexadec-9enoyl | cytosol | 4.1.1.65 | - | -
Phosphatidylserine decarboxylase (n-C18:0) | 2 H+ + phosphatidylserine dioctadecanoyl ⇌ CO2 + phosphatidylethanolamine dioctadecanoyl | cytosol | 4.1.1.65 | - | -
Phosphatidylserine decarboxylase (n-C18:1) | 2 H+ + phosphatidylserine dioctadec-11-enoyl ⇌ CO2 + phosphatidylethanolamine dioctadec-11-enoyl | cytosol | 4.1.1.65 | - | -
UDP-N-acetyl-D-glucosamine pyrophosphohydrolase (periplasm) | H2O + UDP-N-acetylglucosamine → UMP + N-Acetyl-D-glucosamine1-phosphate | cytosol | 3.6.1.45 | - | -
UDP-N-acetylglucosamine diphosphorylase | UTP + N-Acetyl-D-glucosamine1-phosphate ⇌ PPi + UDP-N-acetyl-D-galactosamine | cytosol | 2.7.7.23 | - | -
UDP-N-acetyl-D-galactosamine pyrophosphohydrolase (periplasm) | H2O + UDP-N-acetyl-D-galactosamine → UMP + N-Acetyl-D-galactosamine 1-phosphate | cytosol | 3.6.1.45 | - | -
ATP:N-acetyl-D-glucosamine 1-phosphotransferase | ATP + N-Acetyl-D-glucosamine ⇌ ADP + N-Acetyl-D-glucosamine1-phosphate | cytosol | 2.7.1.162 | - | -
UDPgalactose pyrophosphohydrolase | H2O + UDP-galactose → UMP + D-Galactose 1-phosphate | cytosol | 3.6.1.45 | - | -
UDP-D-glucuronate pyrophosphohydrolase (periplasm) | H2O + UDPglucuronate → UMP + D-Glucuronate 1-phosphate | cytosol | 3.6.1.45 | - | -
glutamate-5-semialdehyde dehydrogenase | NADH + L-Glutamyl 5-phosphate ⇌ NAD + Phosphate + L-Glutamate5-semialdehyde | cytosol | 1.2.1.41 | - | -
fatty-acid--CoA ligase (n-C26:0), peroxisomal | ATP + CoA + H+ + hexacosanoate → PPi + AMP + Hexacosanoyl-CoA | cytosol | 6.2.1.3 | - | -
fatty-acid--CoA ligase (n-C24:0), peroxisomal | ATP + CoA + H+ + tetracosanoate → PPi + AMP + Lignoceroyl-CoA | cytosol | 6.2.1.3 | - | -
fatty-acid--CoA ligase (octadecynoate) | ATP + CoA + H+ + octadecynoate → PPi + AMP + Octadecynoyl-CoA | cytosol | 6.2.1.3 | - | -
3-hydroxyacyl-CoA dehydratase (3-hydroxyhexacosyl-CoA), peroxisomal | H2O + trans-Hexacos-2-enoyl-CoA ⇌ (S)-3-Hydroxyhexacosyl-CoA | cytosol | 4.2.1.17 | - | -
biotin synthase | S + Dethiobiotin → 2 H+ + BIOT | cytosol | 2.8.1.6 | - | -
mevalonate kinase (ctp) | CTP + Mevalonic acid → CDP + 5-phosphomevalonate | cytosol | 2.7.1.36 | - | -
4-amino-5-hydroxymethyl-2-methylpyrimidine synthetase | AIR → Phosphate + Glycolaldehyde + Toxopyrimidine | cytosol | - | - | -
dihydroxy-acid dehydratase (2,3-dihydroxy-3-methylpentanoate) | 2,3-Dihydroxy-3-methylvalerate → H2O + (R)-2-Oxo-3-methylpentanoate | cytosol | 4.2.1.9 | - | -
dCMP deaminase (CMP) | H2O + CMP + H+ → NH3 + UMP | cytosol | 3.5.4.12 | - | -
NAD kinase (GTP) | NAD + GTP → NADP + GDP | cytosol | 2.7.1.23 | - | -
NAD kinase (dGTP) | NAD + dGTP → NADP + dGDP | cytosol | 2.7.1.23 | - | -
rxn90002 | H+ + 3-Phosphoglycerate + dGTP ⇌ 1,3-Bisphospho-D-glycerate + dGDP | cytosol | 2.7.2.3 | - | -
rxn90003 | H+ + dATP + 3-Phosphoglycerate ⇌ dADP + 1,3-Bisphospho-D-glycerate | cytosol | 2.7.2.3 | - | -
NAD kinase (dTTP) | NAD + TTP → NADP + dTDP | cytosol | 2.7.1.23 | - | -
cob(I)alamin adenosyltransferase | H2O + ATP + Cbl ⇌ Phosphate + PPi + Calomide | cytosol | 2.5.1.17 | - | -
Phosphatidylserine decarboxylase (Ecoli) | H+ + phosphatidylserine (Ecoli) → CO2 + Phosphatidylethanolamine (Ecoli) | cytosol | 4.1.1.65 | - | -
palmitoyl-1-acylglycerol-3-phosphate O-acyltransferase | Palmitoyl-CoA + 1-hexadecanoyl-sn-glycerol 3-phosphate → CoA + 1,2-dihexadecanoyl-sn-glycerol 3-phosphate | cytosol | 2.3.1.51 | - | -
isoheptadecanoyl-phosphatidylserine decarboxylase | CO2 + Diisoheptadecanoylphosphatidylethanolamine → 2 H+ + Diisoheptadecanoylphosphatidylserine | cytosol | 4.1.1.65 | - | -
anteisoheptadecanoyl-phosphatidylserine decarboxylase | CO2 + Dianteisoheptadecanoylphosphatidylethanolamine → 2 H+ + Dianteisoheptadecanoylphosphatidylserine | cytosol | 4.1.1.65 | - | -
isotetradecanoyl-phosphatidylserine decarboxylase | CO2 + Diisotetradecanoylphosphatidylethanolamine → 2 H+ + Diisotetradecanoylphosphatidylserine | cytosol | 4.1.1.65 | - | -
isopentadecanoyl-phosphatidylserine decarboxylase | CO2 + Diisopentadecanoylphosphatidylethanolamine → 2 H+ + Diisopentadecanoylphosphatidylserine | cytosol | 4.1.1.65 | - | -
anteisopentadecanoyl-phosphatidylserine decarboxylase | CO2 + Dianteisopentadecanoylphosphatidylethanolamine → 2 H+ + Dianteisopentadecanoylphosphatidylserine | cytosol | 4.1.1.65 | - | -
isohexadecanoyl-phosphatidylserine decarboxylase | CO2 + Diisohexadecanoylphosphatidylethanolamine → 2 H+ + Diisohexadecanoylphosphatidylserine | cytosol | 4.1.1.65 | - | -
isoheptadecanoyl-Diacylglycerol kinase | ATP + 1,2-Diisoheptadecanoyl-sn-glycerol → ADP + 1,2-diisoheptadecanoyl-sn-glycerol 3-phosphate | cytosol | 2.7.1.107 | - | -
anteisoheptadecanoyl-Diacylglycerol kinase | ATP + 1,2-Dianteisoheptadecanoyl-sn-glycerol → ADP + 1,2-dianteisoheptadecanoyl-sn-glycerol 3-phosphate | cytosol | 2.7.1.107 | - | -
isotetradecanoyl-Diacylglycerol kinase | ATP + 1,2-Diisotetradecanoyl-sn-glycerol → ADP + 1,2-diisotetradecanoyl-sn-glycerol 3-phosphate | cytosol | 2.7.1.107 | - | -
isopentadecanoyl-Diacylglycerol kinase | ATP + 1,2-Diisopentadecanoyl-sn-glycerol → ADP + 1,2-diisopentadecanoyl-sn-glycerol 3-phosphate | cytosol | 2.7.1.107 | - | -
anteisopentadecanoyl-Diacylglycerol kinase | ATP + 1,2-Dianteisopentadecanoyl-sn-glycerol → ADP + 1,2-dianteisopentadecanoyl-sn-glycerol 3-phosphate | cytosol | 2.7.1.107 | - | -
isohexadecanoyl-Diacylglycerol kinase | ATP + 1,2-Diisohexadecanoyl-sn-glycerol → ADP + 1,2-diisohexadecanoyl-sn-glycerol 3-phosphate | cytosol | 2.7.1.107 | - | -
S-Adenosyl-L-methionine:tRNA (guanine-N1-)-methyltransferase | S-Adenosyl-L-methionine + tRNA guanine → S-Adenosyl-homocysteine + H+ + tRNA containing N1-methylguanine | cytosol | 2.1.1.31 | - | -
S-Adenosyl-L-methionine:tRNA (guanine-N7-)-methyltransferase | S-Adenosyl-L-methionine + tRNA guanine → S-Adenosyl-homocysteine + tRNA containing N7-methylguanine | cytosol | 2.1.1.33 | - | -
4-(phosphonooxy)threonine:NAD oxidoreductase | NAD + 4-(Phosphonooxy)-threonine ⇌ NADH + CO2 + 3-Amino-2-oxopropyl phosphate | cytosol | 1.1.1.262 | - | -
ferrochelatase | Fe2+ + Protoporphyrin ⇌ Heme + 2 H+ | cytosol | - | - | -
Gly-Cys aminopeptidase | H2O + Gly-Cys → Glycine + L-Cysteine | cytosol | 3.4.11.2 | - | -
Gly-Leu aminopeptidase | H2O + Gly-Leu → Glycine + L-Leucine | cytosol | 3.4.11.2 | - | -
Gly-Phe aminopeptidase | H2O + Gly-Phe → Glycine + L-Phenylalanine | cytosol | 3.4.11.2 | - | -
Gly-Try aminopeptidase | H2O + Gly-Tyr → Glycine + L-Tyrosine | cytosol | 3.4.11.2 | - | -
3-Hydroxybutyryl-CoA-hydratase | H2O + Crotonyl-CoA ⇌ 3-Hydroxybutyryl-CoA | cytosol | - | - | -
3-Hydroxybutyryl-CoA-reductase | NAD + 3-Hydroxybutyryl-CoA ⇌ NADH + H+ + Acetoacetyl-CoA | cytosol | - | - | -
ferredoxin-NADP reductase | NADP + H+ + ferrodoxin (reduced form 4:2) ⇌ NADPH + ferrodoxin (oxidized form 4:2) | cytosol | 1.18.1.2 | - | -
D-lactate dehydrogenase | D-Lactate + Menaquinone 7 → Pyruvate + mql7 | cytosol | 1.1.2.4 | - | -
D-lactate dehydrogenase | D-Lactate + methylmenaquinone 7 → Pyruvate + methymenaquinol 7 | cytosol | 1.1.2.4 | - | -
Spermidine dehydrogenase | 4-Aminobutanal + 1,3-Propanediamine + FADH2 → H2O + FAD + Spermidine | cytosol | - | - | -
Peptidoglycan subunit synthesis | 2 Undecaprenyl-diphospho-N-acetylmuramoyl--N-acetylglucosamine-L-ala-D-glu-meso-2-6-diaminopimeloyl-D-ala-D-ala → 2 H+ + 2 Bactoprenyl diphosphate + two linked disacharide pentapeptide murein units (uncrosslinked, middle of chain) | cytosol | - | - | -
[enzyme]-S-sulfanylcysteine:tRNA-uridine sulfurtransferase(ATP-hydrolysing) | ATP + tRNA uridine + C15812 ⇌ PPi + AMP + C15811 + tRNA containing s2U | cytosol | 2.8.1.4 | - | -
Nitrite:(acceptor) oxidoreductase | 2 H+ + 2 Cytochrome c2+ + Nitrate → H2O + Nitrite + 2 Cytochrome c3+ | cytosol | 1.7.99.4 | - | -
S-Adenosyl-L-methionine:protein-L-glutamate O-methyltransferase | S-Adenosyl-L-methionine + Protein glutamate → S-Adenosyl-homocysteine + Protein glutamate methyl ester | cytosol | 2.1.1.80 | - | -
Protein-L-glutamate-O4-methyl-ester acylhydrolase | H2O + Protein glutamate methyl ester ⇌ H+ + Methanol + Protein glutamate | cytosol | 3.1.1.61 | - | -
flavodoxin reductase (NADPH) | NADPH + H+ + flavodoxin (oxidized) ⇌ NADP + flavodoxin (reduced) | cytosol | 1.18.1.2 | - | -
ribonucleoside-triphosphate reductase (ATP) (flavodoxin) | ATP + flavodoxin (reduced) ⇌ H2O + dATP + flavodoxin (oxidized) | cytosol | - | - | -
ribonucleoside-triphosphate reductase (CTP) (flavodoxin) | CTP + flavodoxin (reduced) ⇌ H2O + dCTP + flavodoxin (oxidized) | cytosol | - | - | -